A KEGG organism pathway
Organism: Providencia zhijiangensis (Prokaryotes > Bacteria > Enterobacteria > Providencia)
The steps and any description are KEGG's general ones. This genome's genes are matched to them by orthology.
Only part of this genome's gene assignments is listed here.

[Reaction sequence 1]
1) Pyruvate + Thiamin diphosphate => 2-(alpha-Hydroxyethyl)thiamine diphosphate. Pyruvate + Thiamin diphosphate <=> 2-(alpha-Hydroxyethyl)thiamine diphosphate + CO2 (R00014, EC 1.2.4.1). Catalysed by pyruvate dehydrogenase E1 component: aceE (QS795_012280).
2) 2-(alpha-Hydroxyethyl)thiamine diphosphate + Enzyme N6-(lipoyl)lysine <=> [Dihydrolipoyllysine-residue acetyltransferase] S-acetyldihydrolipoyllysine + Thiamin diphosphate (R03270, EC 1.2.4.1). Catalysed by pyruvate dehydrogenase E1 component: aceE.
3) [Dihydrolipoyllysine-residue acetyltransferase] S-acetyldihydrolipoyllysine <=> Acetyl-CoA + Enzyme N6-(dihydrolipoyl)lysine. Acetyl-CoA + Enzyme N6-(dihydrolipoyl)lysine <=> CoA + [Dihydrolipoyllysine-residue acetyltransferase] S-acetyldihydrolipoyllysine (R02569, EC 2.3.1.12). Catalysed by pyruvate dehydrogenase E2 component (dihydrolipoyllysine-residue acetyltransferase): aceF (QS795_012275).
- Alternative to steps 1-3: Pyruvate => Acetyl-CoA. Pyruvate + CoA + NAD+ <=> Acetyl-CoA + CO2 + NADH + H+ (R00209, EC 1.2.1.104). Catalysed by pyruvate dehydrogenase E1 component: aceE; dihydrolipoyl dehydrogenase: lpdA (QS795_012270); pyruvate dehydrogenase E2 component (dihydrolipoyllysine-residue acetyltransferase): aceF.
4) Enzyme N6-(dihydrolipoyl)lysine <=> Enzyme N6-(lipoyl)lysine. Enzyme N6-(dihydrolipoyl)lysine + NAD+ <=> Enzyme N6-(lipoyl)lysine + NADH + H+ (R07618, EC 1.8.1.4). Catalysed by dihydrolipoyl dehydrogenase: lpdA.

[Reaction sequence 2]
1) Acetyl-CoA <=> Acetyl phosphate. Acetyl-CoA + Orthophosphate <=> CoA + Acetyl phosphate (R00230, EC 2.3.1.8). Catalysed by phosphate acetyltransferase: pta (QS795_010700).
2) Acetyl phosphate <=> Acetate. ATP + Acetate <=> ADP + Acetyl phosphate (R00315, EC 2.7.2.1). Catalysed by acetate kinase: ackA (QS795_010695).

[Reaction sequence 3]
1) Phosphoenolpyruvate + CO2 => Oxaloacetate. Orthophosphate + Oxaloacetate <=> H2O + Phosphoenolpyruvate + CO2 (R00345, EC 4.1.1.31). Catalysed by phosphoenolpyruvate carboxylase: ppc (QS795_016855).
2) Oxaloacetate <=> (S)-Malate. (S)-Malate + NAD+ <=> Oxaloacetate + NADH + H+ (R00342, EC 1.1.1.37). Catalysed by malate dehydrogenase: mdh (QS795_015905).

[Further reactions]
- (S)-Malate <=> Pyruvate + CO2. (S)-Malate + NADP+ <=> Pyruvate + CO2 + NADPH + H+ (R00216, EC 1.1.1.40). Catalysed by malate dehydrogenase (oxaloacetate-decarboxylating)(NADP+): maeB (QS795_009500).
- Pyruvate <=> Phosphoenolpyruvate. ATP + Pyruvate + H2O <=> AMP + Phosphoenolpyruvate + Orthophosphate (R00199, EC 2.7.9.2). Catalysed by pyruvate, water dikinase: ppsA (QS795_007010).
- Phosphoenolpyruvate => Pyruvate. ATP + Pyruvate <=> ADP + Phosphoenolpyruvate (R00200, EC 2.7.1.40). Catalysed by pyruvate kinase: pykF (QS795_007075), pyk (QS795_007795).
- Acetyl-CoA + Formate <=> Pyruvate. Acetyl-CoA + Formate <=> CoA + Pyruvate (R00212, EC 2.3.1.54). Catalysed by formate C-acetyltransferase: pflB (QS795_005415).
- Acetate <=> Acetyl adenylate. ATP + Acetate <=> Diphosphate + Acetyl adenylate (R00316, EC 6.2.1.1). Catalysed by acetyl-CoA synthetase: acs (QS795_000310).
- Acetyl adenylate <=> Acetyl-CoA. Acetyl adenylate + CoA <=> AMP + Acetyl-CoA (R00236, EC 6.2.1.1). Catalysed by acetyl-CoA synthetase: acs.
- Acetyl-CoA => (S)-Malate. (S)-Malate + CoA <=> Acetyl-CoA + H2O + Glyoxylate (R00472, EC 2.3.3.9). Catalysed by malate synthase: aceB (QS795_001710).
- Pyruvate => Acetate. Pyruvate + Ubiquinone + H2O <=> Acetate + Ubiquinol + CO2 (R03145, EC 1.2.5.1). Catalysed by pyruvate dehydrogenase (quinone): poxB (QS795_000860).
- Acetyl-CoA => Malonyl-CoA. ATP + Acetyl-CoA + HCO3- <=> ADP + Orthophosphate + Malonyl-CoA (R00742, EC 6.4.1.2). Catalysed by acetyl-CoA carboxylase, biotin carboxylase subunit: accC (QS795_014645); acetyl-CoA carboxylase carboxyl transferase subunit beta: accD (QS795_010750); acetyl-CoA carboxylase biotin carboxyl carrier protein: accB (QS795_014640).
- Acetyl-CoA => alpha-Isopropylmalate. alpha-Isopropylmalate + CoA <=> Acetyl-CoA + 3-Methyl-2-oxobutanoic acid + H2O (R01213, EC 2.3.3.13). Catalysed by 2-isopropylmalate synthase: leuA (QS795_012455).
- Pyruvate <=> (R)-Lactate. (R)-Lactate + Quinone <=> Pyruvate + Hydroquinone (R11591, EC 1.1.5.12). Catalysed by D-lactate dehydrogenase (quinone): dld (QS795_010105).
- (R)-Lactate <=> Pyruvate. (R)-Lactate + NAD+ <=> Pyruvate + NADH + H+ (R00704, EC 1.1.1.28). Catalysed by D-lactate dehydrogenase (quinone): dld.
- Oxaloacetate <=> Phosphoenolpyruvate. ATP + Oxaloacetate <=> ADP + Phosphoenolpyruvate + CO2 (R00341, EC 4.1.1.49). Catalysed by phosphoenolpyruvate carboxykinase (ATP): pckA (QS795_000420).
- Phosphoenolpyruvate => Pyruvate. Nucleoside triphosphate + Pyruvate <=> NDP + Phosphoenolpyruvate (R02320, EC 2.7.1.40). Catalysed by pyruvate kinase: pykF, pyk.
- (S)-Malate <=> Fumarate. (S)-Malate <=> Fumarate + H2O (R01082, EC 4.2.1.2). Catalysed by fumarate hydratase, class II: fumC (QS795_008585).
- Fumarate => Succinate. Quinone + Succinate <=> Hydroquinone + Fumarate (R02164, EC 1.3.5.1). Catalysed by succinate dehydrogenase flavoprotein subunit: frdA (QS795_014910); succinate dehydrogenase subunit C: frdC (QS795_014920); succinate dehydrogenase subunit D: frdD (QS795_014925).
- (S)-Malate <=> Oxaloacetate. (S)-Malate + FAD <=> Oxaloacetate + FADH2 (R01257, EC 1.1.5.4). Catalysed by malate dehydrogenase (quinone): mqo (QS795_016000).
- Acetaldehyde <=> Acetyl-CoA. Acetaldehyde + CoA + NAD+ <=> Acetyl-CoA + NADH + H+ (R00228, EC 1.2.1.10). Catalysed by acetaldehyde dehydrogenase / alcohol dehydrogenase: adhE (QS795_008890).
- Ethanol <=> Acetaldehyde. Ethanol + NAD+ <=> Acetaldehyde + NADH + H+ (R00754, EC 1.1.1.1). Catalysed by acetaldehyde dehydrogenase / alcohol dehydrogenase: adhE.
- (R)-Lactaldehyde <=> Methylglyoxal. (R)-Lactaldehyde + NAD+ <=> Methylglyoxal + NADH + H+ (R02527, EC 1.1.1.79). Catalysed by glyoxylate/hydroxypyruvate reductase: ghrA (QS795_007615).
- (R)-S-Lactoylglutathione <=> Methylglyoxal. (R)-S-Lactoylglutathione <=> Glutathione + Methylglyoxal (R02530, EC 4.4.1.5). Catalysed by lactoylglutathione lyase: gloA (QS795_007145).

Name of this pathway: Pyruvate metabolism - Providencia zhijiangensis
KEGG pathway pzj00620
Class: Metabolism > Carbohydrate metabolism

[Modules complete in this genome]
- Phosphate acetyltransferase-acetate kinase pathway, acetyl-CoA => acetate (M00579)
- CAM (Crassulacean acid metabolism), dark (M00168)
- Pyruvate oxidation, pyruvate => acetyl-CoA (M00307)
